Organism: Kocuria varians. Proteins placed by automatic annotation (unreviewed entries).

Sub-pathway: 3,4-dihydroxybenzoate from 3-dehydroquinate
Step 2 of 2: 3-dehydroshikimate dehydratase (EC 4.2.1.118). Genes: KVA01_16170 (A0A4Y4D562)
  3-dehydroshikimate = 3,4-dihydroxybenzoate + H2O [RHEA:24848]

Pathway: 3,4-dihydroxybenzoate biosynthesis (aromatic compound metabolism) in Kocuria varians.
